Methionine Metabolism in Vibrio nigripulchritudo SFn1
Subsystem of EMBL GEMs Vibrio nigripulchritudo SFn1, a genome-scale metabolic model of Vibrio nigripulchritudo SFn1. It holds 17 reactions and 19 genes.
The model file names no subsystems; reactions are grouped by the subsystem or pathway that their identifiers have in BiGG, VMH, KEGG or MetaCyc, so a group may be only a fragment of its pathway.

1. Homoserine O trans acetylase, EC 2.3.1.31
   Acetyl-CoA + L-Homoserine <=> Coenzyme A + O Acetyl L homoserine  (cytosol)

2. O acetylhomoserine  thiol  lyase, EC 2.5.1.49
   Hydrogen sulfide + O Acetyl L homoserine => Acetate + H+ + L-Homocysteine  (cytosol)
   Genes: WP_022551710.1

3. Methionine synthase, EC 2.1.1.13
   5-Methyltetrahydrofolate + L-Homocysteine => H+ + L-Methionine + 5,6,7,8-Tetrahydrofolate  (cytosol)
   Genes: WP_022551097.1 or WP_022551634.1

4. Methionine adenosyltransferase, EC 2.5.1.6
   ATP + H2O + L-Methionine => S-Adenosyl-L-methionine + Phosphate + Diphosphate  (cytosol)
   Genes: metK [WP_004409338_1]

5. Cytosine 5 methyltransferase, EC 2.1.1.37
   S-Adenosyl-L-methionine + Cytosine <=> S-Adenosyl-L-homocysteine + H+ + 5-Methylcytosine  (cytosol)

6. S-adenosylhomocysteine nucleosidase, EC 3.2.2.9
   S-Adenosyl-L-homocysteine + H2O => Adenine + S-Ribosyl-L-homocysteine  (cytosol)
   Genes: mtnN [WP_004397805_1] or WP_022549896.1

7. S-ribosylhomocysteine cleavage enzyme, EC 4.4.1.21
   S-Ribosyl-L-homocysteine => 4,5-dihydroxy-2,3-pentanedione + L-Homocysteine  (cytosol)
   Genes: WP_022549569.1

8. 4,5-dihydroxy-2,3-pentanedione cyclization (spontaneous)
   4,5-dihydroxy-2,3-pentanedione => (2R,4S)-2-methyl-2,4-dihydroxydihydrofuran-3-one  (cytosol)
   Genes: none (spontaneous)

9. (2R,4S)-2-methyl-2,3,3,4-tetrahydroxytetrahydrofuran synthesis (spontaneous)
   H2O + (2R,4S)-2-methyl-2,4-dihydroxydihydrofuran-3-one => (2R,4S)-2-methyl-2,3,3,4-tetrahydroxytetrahydrofuran  (cytosol)
   Genes: none (spontaneous)

10. METS, EC 2.1.1.13
   5-Methyltetrahydrofolate + L-Homocysteine => L-Methionine + 5,6,7,8-Tetrahydrofolate  (cytosol)
   Genes: WP_022551097.1 or WP_022551634.1

11. Methionine oxidation (spontaneous)
   Hydrogen peroxide + L-Methionine => H2O + L-Methionine Sulfoxide  (cytosol)
   Genes: none (spontaneous)

12. L-methionine-S-oxide reductase, EC 1.8.4.14
   L-Methionine Sulfoxide + Reduced thioredoxin => H2O + L-Methionine + Oxidized thioredoxin  (cytosol)
   Genes: WP_022550048.1 or WP_022550449.1 or WP_022562177.1 or (trxA [WP_004399141_1] and WP_022551680.1) or (trxA [WP_004399141_1] and WP_022561190.1) or (WP_022551680.1 and WP_022561416.1) or (WP_022561190.1 and WP_022561416.1)

13. Methionine oxidation 2 (spontaneous)
   Hydrogen peroxide + L-Methionine => H2O + L-methionine-R-sulfoxide  (cytosol)
   Genes: none (spontaneous)

14. L-methionine-R-sulfoxide reductase, EC 1.8.4.14
   L-methionine-R-sulfoxide + Reduced thioredoxin => H2O + L-Methionine + Oxidized thioredoxin  (cytosol)
   Genes: WP_022550048.1 or (trxA [WP_004399141_1] and WP_004402193.1) or (WP_004402193.1 and WP_022561416.1)

15. Homoserine O-succinyltransferase, EC 2.3.1.46
   L-Homoserine + Succinyl-CoA => Coenzyme A + O-Succinyl-L-homoserine  (cytosol)
   Genes: metA [WP_004399902_1]

16. O-succinylhomoserine lyase (L-cysteine), EC 2.5.1.48
   L-Cysteine + O-Succinyl-L-homoserine => L-Cystathionine + H+ + Succinate  (cytosol)
   Genes: WP_022551981.1

17. Cystathionine b-lyase, EC 4.4.1.8
   L-Cystathionine + H2O => L-Homocysteine + Ammonium + Pyruvate  (cytosol)
   Genes: WP_022549838.1 or QMG91_RS10145 [WP_022550429_1]